MapMan bin: Multi-process regulation > SnRK1-kinase regulatory system > SnRK1 protein kinase complex > regulatory subunit beta
Species: Lupinus albus
Database: MapMan bin assignment (PLAZA 5.0)
Identifier: 27.3.1.2
Parent bin: Multi-process regulation > SnRK1-kinase regulatory system > SnRK1 protein kinase complex

Genes assigned to this bin (9):
- Lalb_Chr03g0027591
- Lalb_Chr04g0249581
- Lalb_Chr10g0105981
- Lalb_Chr12g0195961
- Lalb_Chr15g0088191
- Lalb_Chr17g0347611
- Lalb_Chr17g0349311
- Lalb_Chr18g0057261
- Lalb_Chr19g0137031
